Organism: Amycolatopsis acidiphila. Proteins placed by automatic annotation (unreviewed entries).

Member: coproporphyrinogen III oxidase (coproporphyrin-forming) (EC 1.3.3.15). Genes: hemG (FNH06_35110, A0A557ZVW0)
  coproporphyrinogen III + 3 O2 = coproporphyrin III + 3 H2O2 [RHEA:43436]
Member: coproporphyrin ferrochelatase (EC 4.99.1.9). Genes: cpfC (FNH06_21955, A0A558A7A3)
  Fe-coproporphyrin III + 2 H(+) = coproporphyrin III + Fe(2+) [RHEA:49572]

Pathway: protoheme biosynthesis (porphyrin-containing compound metabolism) in Amycolatopsis acidiphila.
